Lipopolysaccharide biosynthesis - Chlamydia pecorum PV3056/3
KEGG pathway cpeo00540
Organism: Chlamydia pecorum PV3056/3 (Prokaryotes > Bacteria > Chlamydiota > Chlamydia)
Genes are placed on KEGG's reference pathway by orthology. The organism may not use every step.
Class: Metabolism > Glycan biosynthesis and metabolism

## KDO2-lipid A biosynthesis, Raetz pathway, LpxL-LpxM type (module M00060, partly present)
(1) UDP-N-acetyl-alpha-D-glucosamine => UDP-3-O-(3-hydroxytetradecanoyl)-N-acetylglucosamine. (3R)-3-Hydroxytetradecanoyl-[acyl-carrier protein] + UDP-N-acetyl-alpha-D-glucosamine <=> Acyl-carrier protein + UDP-3-O-(3-hydroxytetradecanoyl)-N-acetylglucosamine (R04567, EC 2.3.1.129). Catalysed by UDP-N-acetylglucosamine acyltransferase: lpxA (CPE1_0093).
(2) UDP-3-O-(3-hydroxytetradecanoyl)-N-acetylglucosamine => UDP-3-O-(3-hydroxytetradecanoyl)-D-glucosamine. UDP-3-O-(3-hydroxytetradecanoyl)-N-acetylglucosamine + H2O <=> UDP-3-O-(3-hydroxytetradecanoyl)-D-glucosamine + Acetate (R04587, EC 3.5.1.108). Catalysed by UDP-3-O-[3-hydroxymyristoyl] N-acetylglucosamine deacetylase: lpxC (CPE1_0091).
(3) UDP-3-O-(3-hydroxytetradecanoyl)-D-glucosamine => UDP-2,3-bis(3-hydroxytetradecanoyl)glucosamine. UDP-3-O-(3-hydroxytetradecanoyl)-D-glucosamine + (3R)-3-Hydroxytetradecanoyl-[acyl-carrier protein] <=> UDP-2,3-bis(3-hydroxytetradecanoyl)glucosamine + Acyl-carrier protein (R04550, EC 2.3.1.191). Catalysed by UDP-3-O-[3-hydroxymyristoyl] glucosamine N-acyltransferase: lpxD (CPE1_0465).
(4) UDP-2,3-bis(3-hydroxytetradecanoyl)glucosamine => Lipid X. Reaction R04549. No gene is listed for this step.
(5) UDP-2,3-bis(3-hydroxytetradecanoyl)glucosamine + Lipid X => Lipid A disaccharide. UDP-2,3-bis(3-hydroxytetradecanoyl)glucosamine + Lipid X <=> UDP + Lipid A disaccharide (R04606, EC 2.4.1.182). Catalysed by lipid-A-disaccharide synthase: lpxB (CPE1_0763).
(6) Lipid A disaccharide => 2,3,2'3'-Tetrakis(3-hydroxytetradecanoyl)-D-glucosaminyl-1,6-beta-D-glucosamine 1,4'-bisphosphate. ATP + Lipid A disaccharide <=> ADP + 2,3,2'3'-Tetrakis(3-hydroxytetradecanoyl)-D-glucosaminyl-1,6-beta-D-glucosamine 1,4'-bisphosphate (R04657, EC 2.7.1.130). Catalysed by tetraacyldisaccharide 4'-kinase: lpxK (CPE1_0221).
(7) 2,3,2'3'-Tetrakis(3-hydroxytetradecanoyl)-D-glucosaminyl-1,6-beta-D-glucosamine 1,4'-bisphosphate => 3-Deoxy-D-manno-octulosonyl-lipid IV(A). 2,3,2'3'-Tetrakis(3-hydroxytetradecanoyl)-D-glucosaminyl-1,6-beta-D-glucosamine 1,4'-bisphosphate + CMP-3-deoxy-D-manno-octulosonate <=> 3-Deoxy-D-manno-octulosonyl-lipid IV(A) + CMP (R04658, EC 2.4.99.12). Catalysed by 3-deoxy-D-manno-octulosonic-acid transferase: gseA (CPE1_0588).
(8) 3-Deoxy-D-manno-octulosonyl-lipid IV(A) => KDO2-lipid IVA. 3-Deoxy-D-manno-octulosonyl-lipid IV(A) + CMP-3-deoxy-D-manno-octulosonate <=> KDO2-lipid IVA + CMP (R05074, EC 2.4.99.13). Catalysed by 3-deoxy-D-manno-octulosonic-acid transferase: gseA.
(9) KDO2-lipid IVA => Lauroyl-KDO2-lipid IV(A). Dodecanoyl-[acyl-carrier protein] + KDO2-lipid IVA <=> Lauroyl-KDO2-lipid IV(A) + Acyl-carrier protein (R05146, EC 2.3.1.241). Catalysed by Kdo2-lipid IVA lauroyltransferase/acyltransferase: CPE1_0639.
(10) Lauroyl-KDO2-lipid IV(A) => KDO2-lipid A. Reaction R05075. No gene is listed for this step.

## Further reactions
* Octadecanoyl-[acyl-carrier protein] + H. pylori KDO2-lipid IVA <=> Stearoyl-KDO2-lipid IVA + Acyl-carrier protein (R12193, EC 2.3.1.-). Catalysed by Kdo2-lipid IVA lauroyltransferase/acyltransferase: CPE1_0639.
* 3-Deoxy-D-manno-octulosonyl-lipid IV(A) + CMP-3-deoxy-D-manno-octulosonate <=> Di[3-deoxy-D-manno-octulosonyl]-lipid IV(A) + CMP (R06285, EC 2.4.99.13). Catalysed by 3-deoxy-D-manno-octulosonic-acid transferase: gseA.
